Organism: Streptomyces kanasensis. Proteins placed by automatic annotation (unreviewed entries).

Member: anhydro-N-acetylmuramic acid kinase (EC 2.7.1.170). Genes: anmK (ATE80_15490, A0A100Y588)
  1,6-anhydro-N-acetyl-beta-muramate + ATP + H2O = N-acetyl-D-muramate 6-phosphate + ADP + H(+) [RHEA:24952]

Pathway: peptidoglycan recycling (cell wall biogenesis) in Streptomyces kanasensis.
